A KEGG organism pathway
Organism: Shewanella piezotolerans (Prokaryotes > Bacteria > other Gammaproteobacteria > Shewanella)
Projected from a reference pathway through KEGG orthologs, so not all of it need apply to this organism.

[Reaction sequence 1]
1. Sulfate <=> Adenylyl sulfate. ATP + Sulfate <=> Diphosphate + Adenylyl sulfate (R00529, EC 2.7.7.4). Catalysed by sulfate adenylyltransferase subunit 1: swp_1589, swp_4057; sulfate adenylyltransferase subunit 2: swp_1588, swp_4058.
2. Adenylyl sulfate => 3'-Phosphoadenylyl sulfate. ATP + Adenylyl sulfate <=> ADP + 3'-Phosphoadenylyl sulfate (R00509, EC 2.7.1.25). Catalysed by adenylylsulfate kinase: swp_1592, swp_4055.
3. 3'-Phosphoadenylyl sulfate => Sulfite. Thioredoxin + 3'-Phosphoadenylyl sulfate <=> Thioredoxin disulfide + Sulfite + Adenosine 3',5'-bisphosphate (R02021, EC 1.8.4.8). Catalysed by phosphoadenosine phosphosulfate reductase: swp_0854.
4. Sulfite <=> Hydrogen sulfide. Hydrogen sulfide + 3 NADP+ + 3 H2O <=> Sulfite + 3 NADPH + 3 H+ (R00858, EC 1.8.1.2). Catalysed by sulfite reductase (NADPH) flavoprotein alpha-component: swp_0851; sulfite reductase (NADPH) hemoprotein beta-component: swp_0853.

[Reaction sequence 2]
1. L-Serine => O-Acetyl-L-serine. L-Serine + Acetyl-CoA <=> O-Acetyl-L-serine + CoA (R00586, EC 2.3.1.30). Catalysed by serine O-acetyltransferase: swp_1692.
2. O-Acetyl-L-serine + Hydrogen sulfide => L-Cysteine. O-Acetyl-L-serine + Hydrogen sulfide <=> L-Cysteine + Acetate (R00897, EC 2.5.1.47). Catalysed by cysteine synthase: swp_0635, swp_1961, swp_2377.

[Further reactions]
  3-(Methylthio)propanoyl-CoA => 3-(Methylthio)acryloyl-CoA. 3-(Methylthio)propanoyl-CoA + Acceptor <=> 3-(Methylthio)acryloyl-CoA + Reduced acceptor (R11130, EC 1.3.99.41). Catalysed by 3-(methylsulfanyl)propanoyl-CoA dehydrogenase: swp_2502, swp_2982.
  Thiosulfate => Tetrathionate. 2 Thiosulfate + 2 Ferricytochrome c <=> Tetrathionate + 2 Ferrocytochrome c (R00029, EC 1.8.2.2). Catalysed by thiosulfate dehydrogenase: swp_4554.
  S,S-Dimethyl-beta-propiothetin <=> Dimethyl sulfide + Acrylic acid (R02574, EC 4.4.1.3). Catalysed by dimethylpropiothetin dethiomethylase: swp_0222.
  3'-Phosphoadenylyl sulfate => Adenylyl sulfate. 3'-Phosphoadenylyl sulfate + H2O <=> Adenylyl sulfate + Orthophosphate (R00508, EC 3.1.3.7). Catalysed by 3'(2'), 5'-bisphosphate nucleotidase: swp_0200, swp_1639.
  O-Succinyl-L-homoserine + Hydrogen sulfide => Succinate + L-Homocysteine. O-Succinyl-L-homoserine + Hydrogen sulfide <=> L-Homocysteine + Succinate (R01288, EC 2.5.1.48). Catalysed by cystathionine gamma-synthase: swp_4557.
  Dimethyl sulfoxide => Dimethyl sulfide. Dimethyl sulfide + Menaquinone + H2O <=> Dimethyl sulfoxide + Menaquinol (R09501, EC 1.8.5.3). Catalysed by anaerobic dimethyl sulfoxide reductase subunit A: swp_0724, swp_3459; anaerobic dimethyl sulfoxide reductase subunit B: swp_0725.
  Thiosulfate => Sulfite. Thiosulfate + Cyanide ion <=> Sulfite + Thiocyanate (R01931, EC 2.8.1.1). Catalysed by thiosulfate sulfurtransferase: swp_5069.
  Thiosulfate <=> Hydrogen sulfide + Sulfite. Thiosulfate + Menaquinol <=> Sulfite + Hydrogen sulfide + Menaquinone (R10149, EC 1.8.5.5). Catalysed by thiosulfate reductase / polysulfide reductase chain A: swp_1238.
  L-Homoserine => O-Succinyl-L-homoserine. Succinyl-CoA + L-Homoserine <=> CoA + O-Succinyl-L-homoserine (R01777, EC 2.3.1.46). Catalysed by homoserine O-succinyltransferase/O-acetyltransferase: swp_3392.

[Other genes on the map]
  swp_3458: Anaerobic dimethyl sulfoxide reductase,

This pathway is Sulfur metabolism - Shewanella piezotolerans.
KEGG pathway swp00920
Class: Metabolism > Energy metabolism

[Modules complete in this genome]
  Cysteine biosynthesis, serine => cysteine (M00021)
  Assimilatory sulfate reduction, sulfate => H2S (M00176)
